Organism: Kalanchoe laxiflora
Source: KlaxifloraCyc enzyme list, placed on PMN pathways by enzyme name (computationally predicted pathway/genome database)

Reaction steps:
1. glycerone phosphate + NAD(P)H + H+ => sn-glycerol 3-phosphate + NAD(P)+ (EC 1.1.1.94)
   no enzyme is linked to this step in the database
2. an acyl-CoA + sn-glycerol 3-phosphate => a 2-lysophosphatidate + coenzyme A (EC 2.3.1.15)
   enzyme: acyl-CoA:sn-glycerol-3-phosphate 1-O-acyltransferase, encoded by Kalax.0080s0017, Kalax.0045s0155, Kalax.0665s0007, Kalax.0105s0089, Kalax.0105s0088, Kalax.0170s0006, Kalax.0486s0006, Kalax.1172s0007, Kalax.0118s0084, Kalax.0118s0085, Kalax.0456s0010, Kalax.1038s0007, Kalax.0771s0001, Kalax.0273s0049, Kalax.0009s0222, Kalax.0355s0034, Kalax.0945s0009, Kalax.0434s0009, Kalax.0211s0032, Kalax.0054s0044, Kalax.0606s0007, Kalax.0551s0015, Kalax.0011s0089, Kalax.0170s0004, Kalax.0210s0007, Kalax.0474s0012, Kalax.0600s0014, Kalax.0600s0015, Kalax.0600s0017, Kalax.0015s0130, Kalax.0210s0068, Kalax.0002s0186, Kalax.0170s0005, Kalax.2443s0001
3. an acyl-CoA + a 2-lysophosphatidate => a phosphatidate + coenzyme A (EC 2.3.1.51)
   enzyme: acyl-CoA:1-acyl-sn-glycerol-3-phosphate 2-O-acyltransferase, encoded by Kalax.0313s0007, Kalax.0273s0033, Kalax.0204s0028, Kalax.0060s0009, Kalax.1041s0002, Kalax.0287s0006, Kalax.0165s0011, Kalax.0155s0031, Kalax.0606s0024, Kalax.0011s0155, Kalax.0751s0015, Kalax.0209s0027, Kalax.0017s0190, Kalax.0234s0048
4. CTP + a phosphatidate + H+ => a CDP-diacylglycerol + diphosphate (EC 2.7.7.41)
   enzyme: CTP:phosphatidate cytidyltransferase, encoded by Kalax.0261s0015, Kalax.1302s0005, Kalax.0570s0007, Kalax.0060s0027, Kalax.0016s0112, Kalax.0179s0082, Kalax.0066s0025, Kalax.0187s0031, Kalax.1537s0005, Kalax.0474s0017
5. a CDP-diacylglycerol + sn-glycerol 3-phosphate => CMP + a phosphatidylglycerophosphate + H+ (EC 2.7.8.5)
   enzyme: phosphatidylglycerophosphate synthase, encoded by Kalax.0738s0012, Kalax.0131s0039, Kalax.0183s0025, Kalax.0741s0009
6. a phosphatidylglycerophosphate + H2O => a phosphatidylglycerol + phosphate (EC 3.1.3.27)
   enzyme: phosphatidylglycerophosphatase, encoded by Kalax.0456s0008, Kalax.0551s0017

Genes (64): Kalax.0080s0017, Kalax.0045s0155, Kalax.0665s0007, Kalax.0105s0089, Kalax.0105s0088, Kalax.0170s0006, Kalax.0486s0006, Kalax.1172s0007, Kalax.0118s0084, Kalax.0118s0085, Kalax.0456s0010, Kalax.1038s0007, Kalax.0771s0001, Kalax.0273s0049, Kalax.0009s0222, Kalax.0355s0034, Kalax.0945s0009, Kalax.0434s0009, Kalax.0211s0032, Kalax.0054s0044, Kalax.0606s0007, Kalax.0551s0015, Kalax.0011s0089, Kalax.0170s0004, Kalax.0210s0007, Kalax.0474s0012, Kalax.0600s0014, Kalax.0600s0015, Kalax.0600s0017, Kalax.0015s0130, Kalax.0210s0068, Kalax.0002s0186, Kalax.0170s0005, Kalax.2443s0001, Kalax.0313s0007, Kalax.0273s0033, Kalax.0204s0028, Kalax.0060s0009, Kalax.1041s0002, Kalax.0287s0006, Kalax.0165s0011, Kalax.0155s0031, Kalax.0606s0024, Kalax.0011s0155, Kalax.0751s0015, Kalax.0209s0027, Kalax.0017s0190, Kalax.0234s0048, Kalax.0261s0015, Kalax.1302s0005, Kalax.0570s0007, Kalax.0060s0027, Kalax.0016s0112, Kalax.0179s0082, Kalax.0066s0025, Kalax.0187s0031, Kalax.1537s0005, Kalax.0474s0017, Kalax.0738s0012, Kalax.0131s0039, Kalax.0183s0025, Kalax.0741s0009, Kalax.0456s0008, Kalax.0551s0017

This is the pathway phosphatidylglycerol biosynthesis II (non-plastidic)

Identifier: PWY4FS-8
Pathway class: Phosphatidylglycerol Biosynthesis
Sub-pathways: CDP-diacylglycerol biosynthesis I
Evidence in the reference record: computational

Summary (from the reference record of this pathway):
The biosynthesis of phosphatidylglycerol occurs at three subcellular locations, chloroplast, mitochondrion and ER. The chloroplastidic pathway (phosphatidylglycerol biosynthesis I (plastidic)) utilizes acyl-ACP as the acyl-donor [PMID 16774646], whereas the non-chloroplastidic pathway (depicted here) uses acyl-CoA as the acyl-donor.
